A KEGG organism pathway
Organism: Acetobacter senegalensis (Prokaryotes > Bacteria > Alphaproteobacteria > Acetobacter)
Projected from a reference pathway through KEGG orthologs, so not all of it need apply to this organism.

Interactions and regulation (reference wiring, genes placed by orthology)
  Sulfate/Thiosulfate is linked to the complex of cysA + cysW + cysT (relation type not given).
  Orthophosphate is linked to the complex of pstB + pstA + pstC + pstS (relation type not given).
  Nitrate/Nitrite/Cyanate is linked to the complex of nrtC + nrtB + nrtA (relation type not given).
  Lipopolysaccharide is linked to the complex of rfbE/rfbA + rfbD (relation type not given).
  Alkanesulfonate is linked to the complex of ssuB/ASN_3292 [ssuB] + ASN_3291 [ssuC]/ASN_201 [ssuC] + ssuA/ASN_202 [ssuA] (relation type not given).
  Lipoprotein is linked to the complex of lolD + lolC (relation type not given).
  Lipopolysaccharide is linked to the complex of ASN_2899 [lptB] + ASN_153 [lptG]/ASN_3115 [lptG] + ASN_152 [lptF]/ASN_3116 [lptF] (relation type not given).
  Heme is linked to the complex of ccmA + ccmB + ccmC (relation type not given).
  Betaine/Choline/L-Proline is linked to ASN_3669 [proX] (relation type not given).
  D-Methionine is linked to the complex of metN + metI + metQ (relation type not given).
  Phospholipid is linked to the complex of aatB/mkl/ASN_1132 [mlaF] + ASN_289 [mlaE]/ASN_2918 [mlaE]/ASN_1131 [mlaE] + ASN_2056 [mlaC]/ASN_2229 [mlaC] + pqiB group (pqiB, ASN_287 [mlaD], ASN_2249 [mlaD], ASN_3722 [mlaD]) (relation type not given).
  Fe(III)hydroxamate is linked to the complex of fhuD + fhuB (relation type not given).

Genes
  sbp (ASN_1878): sulfate transport system substrate-binding protein [K23163]
  cysT (ASN_3689): sulfate ABC transporter, inner membrane subunit CysT [K02046]
  cysW (ASN_3688): sulfate transport system permease protein [K02047]
  cysA (ASN_3687): sulfate transport system ATP-binding protein [K02045; EC 7.3.2.3]
  nrtA (ASN_3250): ABC transporter nitrate-binding protein [K15576]
  nrtB (ASN_3249): nitrate ABC transporter, inner membrane subunit [K15577]
  nrtC (ASN_3248): sulfonate/nitrate/taurine transport system ATP-binding protein [K15578; EC 7.3.2.4]
  ssuA (ASN_3294): alkanesulfonate ABC transporter periplasmic-binding protein [K15553]
  ASN_202: sulfonate/nitrate/taurine transport system substrate-binding protein [K15553]
  ASN_3291: binding-protein-dependent transport systems inner membrane component [K15554]
  ASN_201: sulfonate/nitrate/taurine transport system permease protein [K15554]
  ASN_3292: ABC transporter related [K15555; EC 7.6.2.14]
  ssuB (ASN_200): alkanesulfonate transporter subunit [K15555; EC 7.6.2.14]
  ASN_3669: glycine/betaine transporter substrate-binding periplasmic protein [K02002]
  ASN_2056: hypothetical protein [K07323]
  ASN_2229: hypothetical protein [K07323]
  ASN_287: hypothetical protein [K02067]
  ASN_2249: putative ABC transport system substrate-binding protein [K02067]
  ASN_3722: hypothetical protein [K02067]
  pqiB (ASN_1133): paraquat-inducible protein B [K02067]
  ASN_289: ABC transporter permease protein [K02066]
  ASN_2918: hypothetical protein [K02066]
  ASN_1131: hypothetical protein [K02066]
  aatB (ASN_288): aspartate aminotransferase [K02065]
  mkl (ASN_2917): ABC transporter [K02065]
  ASN_1132: ABC transporter related [K02065]
  pstS (ASN_112): phosphate transport system substrate-binding protein [K02040]
  pstS (ASN_1918): phosphate transport system substrate-binding protein [K02040]
  pstC (ASN_1186): phosphate ABC transporter, inner membrane subunit PstC [K02037]
  pstA (ASN_1185): phosphate transport system permease protein [K02038]
  pstB (ASN_1184): phosphate transport system ATP-binding protein [K02036; EC 7.3.2.1]
  metQ (ASN_1200): D-methionine transport system substrate-binding protein [K02073]
  metI (ASN_1202): D-methionine transport system permease protein [K02072]
  metN (ASN_1201): D-methionine transport system ATP-binding protein [K02071]
  fhuD (ASN_3241): periplasmic binding protein [K23227]
  fhuB (ASN_3240): iron-hydroxamate transporter permease subunit [K23228]
  rfbD (ASN_2078): lipopolysaccharide transport system permease protein [K09690]
  rfbE (ASN_2684): lipopolysaccharide transport system ATP-binding protein [K09691; EC 7.5.2.14]
  rfbA (ASN_2077): lipopolysaccharide transport system ATP-binding protein [K09691; EC 7.5.2.14]
  lolC (ASN_3104): lipoprotein-releasing system permease protein [K09808]
  lolD (ASN_3105): lipoprotein-releasing system ATP-binding protein [K09810; EC 7.6.2.-]
  ccmC (ASN_267): heme exporter protein CcmC [K02195]
  ccmB (ASN_1229): heme exporter protein CcmB [K02194]
  ccmA (ASN_1228): heme exporter protein A [K02193; EC 7.6.2.5]
  ASN_152: permease YjgP/YjgQ family protein [K07091]
  ASN_3116: lipopolysaccharide export system permease protein [K07091]
  ASN_153: hypothetical protein [K11720]
  ASN_3115: lipopolysaccharide export system permease protein [K11720]
  ASN_2899: lipopolysaccharide export system ATP-binding protein [K06861; EC 7.5.2.5]
  ftsX (ASN_133): cell division transport system permease protein FtsX [K09811]
  ftsE (ASN_132): cell division ATP-binding protein FtsE [K09812]
  ASN_179: ABC transporter [K11085; EC 7.5.2.6]
  ASN_1141: ABC transporter related [K11004]
  ASN_3057: ABC transporter, ATP-binding protein [K24821]
  cydC (ASN_1454): ABC transporter ATP-binding protein CydC [K16012]
  cydC (ASN_3590): putative transport ATP-binding protein CydC [K16012]
  cydD (ASN_1453): ABC transporter ATP-binding CydD [K16013]
  cydD (ASN_3589): ABC transporter related [K16013]

Name of this pathway: ABC transporters - Acetobacter senegalensis
KEGG pathway asz02010
Class: Environmental Information Processing > Membrane transport

The ATP-binding cassette (ABC) transporters form one of the largest known protein families, and are widespread in bacteria, archaea, and eukaryotes. They couple ATP hydrolysis to active transport of a wide variety of substrates such as ions, sugars, lipids, sterols, peptides, proteins, and drugs. The structure of a prokaryotic ABC transporter usually consists of three components; typically two integral membrane proteins each having six transmembrane segments, two peripheral proteins that bind and hydrolyze ATP, and a periplasmic (or lipoprotein) substrate-binding protein. Many of the genes for the three components form operons as in fact observed in many bacterial and archaeal genomes. On the other hand, in a typical eukaryotic ABC transporter, the membrane spanning protein and the ATP-binding protein are fused, forming a multi-domain protein with the membrane-spanning domain (MSD) and the nucleotide-binding domain (NBD).
